Valine, leucine and isoleucine degradation - Micromonospora tulbaghiae
KEGG pathway mtua00280
Organism: Micromonospora tulbaghiae (Prokaryotes > Bacteria > Actinomycetota > Micromonospora)
Derived from the reference map by orthology, which does not show that the pathway is active here.
Class: Metabolism > Amino acid metabolism

Leucine degradation, leucine => acetoacetate + acetyl-CoA (module M00036, partly present):
Step 1: L-Leucine <=> 4-Methyl-2-oxopentanoate. L-Leucine + 2-Oxoglutarate <=> 4-Methyl-2-oxopentanoate + L-Glutamate (R01090, EC 2.6.1.42). Catalysed by branched-chain amino acid aminotransferase: CSH63_17690.
Step 2: 4-Methyl-2-oxopentanoate + Enzyme N6-(lipoyl)lysine => [Dihydrolipoyllysine-residue (2-methylpropanoyl)transferase] S-(3-methylbutanoyl)dihydrolipoyllysine. 4-Methyl-2-oxopentanoate + Thiamin diphosphate <=> 3-Methyl-1-hydroxybutyl-ThPP + CO2 (R07601, EC 1.2.4.4). Catalysed by 2-oxoisovalerate dehydrogenase E1 component subunit alpha: pdhA (CSH63_07810), pdhA (CSH63_25270), CSH63_32440; 2-oxoisovalerate dehydrogenase E1 component subunit beta: CSH63_07815, CSH63_25275, CSH63_32435; 2-oxoisovalerate dehydrogenase E1 component: CSH63_01030. Then: 3-Methyl-1-hydroxybutyl-ThPP + Enzyme N6-(lipoyl)lysine <=> [Dihydrolipoyllysine-residue (2-methylpropanoyl)transferase] S-(3-methylbutanoyl)dihydrolipoyllysine + Thiamin diphosphate (R07602, EC 1.2.4.4). Catalysed by 2-oxoisovalerate dehydrogenase E1 component subunit alpha: pdhA, CSH63_32440; 2-oxoisovalerate dehydrogenase E1 component subunit beta: CSH63_07815, CSH63_25275, CSH63_32435; 2-oxoisovalerate dehydrogenase E1 component: CSH63_01030.
Step 3: [Dihydrolipoyllysine-residue (2-methylpropanoyl)transferase] S-(3-methylbutanoyl)dihydrolipoyllysine => 3-Methylbutanoyl-CoA + Enzyme N6-(dihydrolipoyl)lysine. 3-Methylbutanoyl-CoA + Enzyme N6-(dihydrolipoyl)lysine <=> CoA + [Dihydrolipoyllysine-residue (2-methylpropanoyl)transferase] S-(3-methylbutanoyl)dihydrolipoyllysine (R04097, EC 2.3.1.168). Catalysed by 2-oxoisovalerate dehydrogenase E2 component (dihydrolipoyl transacylase): CSH63_07820, CSH63_25280, CSH63_32430.
Step 4: Enzyme N6-(dihydrolipoyl)lysine => Enzyme N6-(lipoyl)lysine. Enzyme N6-(dihydrolipoyl)lysine + NAD+ <=> Enzyme N6-(lipoyl)lysine + NADH + H+ (R07618, EC 1.8.1.4). Catalysed by dihydrolipoyl dehydrogenase: lpdA (CSH63_01685).
Step 5: From the product of step 3: 3-Methylbutanoyl-CoA => 3-Methylcrotonyl-CoA. 3-Methylbutanoyl-CoA + FAD <=> 3-Methylcrotonyl-CoA + FADH2 (R04095, EC 1.3.8.7). Catalysed by acyl-CoA dehydrogenase: CSH63_11985, CSH63_11990, CSH63_13355, CSH63_15915, CSH63_27750.
Step 6: 3-Methylcrotonyl-CoA => 3-Methylglutaconyl-CoA. Reaction R04138. No gene is listed for this step.
Step 7: 3-Methylglutaconyl-CoA <=> (S)-3-Hydroxy-3-methylglutaryl-CoA. (S)-3-Hydroxy-3-methylglutaryl-CoA <=> 3-Methylglutaconyl-CoA + H2O (R02085, EC 4.2.1.18). Catalysed by methylglutaconyl-CoA hydratase: CSH63_00225.
Step 8: (S)-3-Hydroxy-3-methylglutaryl-CoA => Acetoacetate. (S)-3-Hydroxy-3-methylglutaryl-CoA <=> Acetyl-CoA + Acetoacetate (R01360, EC 4.1.3.4). Catalysed by hydroxymethylglutaryl-CoA lyase: CSH63_04580, CSH63_25670.

Further reactions:
- Propanoyl-CoA => (S)-Methylmalonyl-CoA. ATP + Propanoyl-CoA + HCO3- <=> ADP + Orthophosphate + (S)-Methylmalonyl-CoA (R01859, EC 6.4.1.3). Catalysed by acetyl-CoA/propionyl-CoA/long-chain acyl-CoA carboxylase, biotin carboxylase, biotin carboxyl carrier protein: CSH63_20345; propionyl-CoA/long-chain acyl-CoA carboxylase carboxyl transferase subunit: CSH63_20250.
- (S)-Methylmalonyl-CoA <=> (R)-Methylmalonyl-CoA. (R)-Methylmalonyl-CoA <=> (S)-Methylmalonyl-CoA (R02765, EC 5.1.99.1). Catalysed by methylmalonyl-CoA/ethylmalonyl-CoA epimerase: mce (CSH63_32175).
- (R)-Methylmalonyl-CoA <=> Succinyl-CoA (R00833, EC 5.4.99.2). Catalysed by methylmalonyl-CoA mutase, N-terminal domain: CSH63_20445.
- 3-Methyl-2-oxobutanoic acid + Thiamin diphosphate => 2-Methyl-1-hydroxypropyl-ThPP. 3-Methyl-2-oxobutanoic acid + Thiamin diphosphate <=> 2-Methyl-1-hydroxypropyl-ThPP + CO2 (R07599, EC 1.2.4.4). Catalysed by 2-oxoisovalerate dehydrogenase E1 component subunit alpha: pdhA, CSH63_32440; 2-oxoisovalerate dehydrogenase E1 component subunit beta: CSH63_07815, CSH63_25275, CSH63_32435; 2-oxoisovalerate dehydrogenase E1 component: CSH63_01030.
- 2-Methyl-1-hydroxypropyl-ThPP + Enzyme N6-(lipoyl)lysine <=> [Dihydrolipoyllysine-residue (2-methylpropanoyl)transferase] S-(2-methylpropanoyl)dihydrolipoyllysine + Thiamin diphosphate (R07600, EC 1.2.4.4). Catalysed by 2-oxoisovalerate dehydrogenase E1 component subunit alpha: pdhA, CSH63_32440; 2-oxoisovalerate dehydrogenase E1 component subunit beta: CSH63_07815, CSH63_25275, CSH63_32435; 2-oxoisovalerate dehydrogenase E1 component: CSH63_01030.
- (S)-3-Methyl-2-oxopentanoic acid + Thiamin diphosphate => 2-Methyl-1-hydroxybutyl-ThPP. (S)-3-Methyl-2-oxopentanoic acid + Thiamin diphosphate <=> 2-Methyl-1-hydroxybutyl-ThPP + CO2 (R07603, EC 1.2.4.4). Catalysed by 2-oxoisovalerate dehydrogenase E1 component subunit alpha: pdhA, CSH63_32440; 2-oxoisovalerate dehydrogenase E1 component subunit beta: CSH63_07815, CSH63_25275, CSH63_32435; 2-oxoisovalerate dehydrogenase E1 component: CSH63_01030.
- Enzyme N6-(lipoyl)lysine + 2-Methyl-1-hydroxybutyl-ThPP => [Dihydrolipoyllysine-residue (2-methylpropanoyl)transferase] S-(2-methylbutanoyl)dihydrolipoyllysine + Thiamin diphosphate. 2-Methyl-1-hydroxybutyl-ThPP + Enzyme N6-(lipoyl)lysine <=> [Dihydrolipoyllysine-residue (2-methylpropanoyl)transferase] S-(2-methylbutanoyl)dihydrolipoyllysine + Thiamin diphosphate (R07604, EC 1.2.4.4). Catalysed by 2-oxoisovalerate dehydrogenase E1 component subunit alpha: pdhA, CSH63_32440; 2-oxoisovalerate dehydrogenase E1 component subunit beta: CSH63_07815, CSH63_25275, CSH63_32435; 2-oxoisovalerate dehydrogenase E1 component: CSH63_01030.
- [Dihydrolipoyllysine-residue (2-methylpropanoyl)transferase] S-(2-methylbutanoyl)dihydrolipoyllysine => (S)-2-Methylbutanoyl-CoA + Enzyme N6-(dihydrolipoyl)lysine. (S)-2-Methylbutanoyl-CoA + Enzyme N6-(dihydrolipoyl)lysine <=> CoA + [Dihydrolipoyllysine-residue (2-methylpropanoyl)transferase] S-(2-methylbutanoyl)dihydrolipoyllysine (R03174, EC 2.3.1.168). Catalysed by 2-oxoisovalerate dehydrogenase E2 component (dihydrolipoyl transacylase): CSH63_07820, CSH63_25280, CSH63_32430.
- (S)-2-Methylbutanoyl-CoA => 2-Methylbut-2-enoyl-CoA. (S)-2-Methylbutanoyl-CoA + Acceptor <=> 2-Methylbut-2-enoyl-CoA + Reduced acceptor (R03172, EC 1.3.8.5, 1.3.8.7). Catalysed by acyl-CoA dehydrogenase: CSH63_11985, CSH63_11990, CSH63_13355, CSH63_15915, CSH63_27750; short-chain 2-methylacyl-CoA dehydrogenase: CSH63_25660.
- 2-Methylbut-2-enoyl-CoA => (2S,3S)-3-Hydroxy-2-methylbutanoyl-CoA. (2S,3S)-3-Hydroxy-2-methylbutanoyl-CoA <=> 2-Methylbut-2-enoyl-CoA + H2O (R04204, EC 4.2.1.17). Catalysed by enoyl-CoA hydratase: CSH63_18280; 3-hydroxyacyl-CoA dehydrogenase / enoyl-CoA hydratase / 3-hydroxybutyryl-CoA epimerase: CSH63_14070.
- (2S,3S)-3-Hydroxy-2-methylbutanoyl-CoA <=> 2-Methylacetoacetyl-CoA. (2S,3S)-3-Hydroxy-2-methylbutanoyl-CoA + NAD+ <=> 2-Methylacetoacetyl-CoA + NADH + H+ (R04203, EC 1.1.1.35). Catalysed by 3-hydroxyacyl-CoA dehydrogenase / enoyl-CoA hydratase / 3-hydroxybutyryl-CoA epimerase: CSH63_14070.
- 2-Methylacetoacetyl-CoA => Propanoyl-CoA + Acetyl-CoA. Propanoyl-CoA + Acetyl-CoA <=> CoA + 2-Methylacetoacetyl-CoA (R00927, EC 2.3.1.16). Catalysed by acetyl-CoA acyltransferase: CSH63_16170, CSH63_26800.
- Acetyl-CoA <=> Acetoacetyl-CoA. 2 Acetyl-CoA <=> CoA + Acetoacetyl-CoA (R00238, EC 2.3.1.16, 2.3.1.9). Catalysed by acetyl-CoA C-acetyltransferase: CSH63_14075, CSH63_19925, CSH63_24680, CSH63_32395; acetyl-CoA acyltransferase: CSH63_16170, CSH63_26800.
- [Dihydrolipoyllysine-residue (2-methylpropanoyl)transferase] S-(2-methylpropanoyl)dihydrolipoyllysine => 2-Methylpropanoyl-CoA + Enzyme N6-(dihydrolipoyl)lysine. 2-Methylpropanoyl-CoA + Enzyme N6-(dihydrolipoyl)lysine <=> CoA + [Dihydrolipoyllysine-residue (2-methylpropanoyl)transferase] S-(2-methylpropanoyl)dihydrolipoyllysine (R02662, EC 2.3.1.168). Catalysed by 2-oxoisovalerate dehydrogenase E2 component (dihydrolipoyl transacylase): CSH63_07820, CSH63_25280, CSH63_32430.
- 2-Methylpropanoyl-CoA => 2-Methylprop-2-enoyl-CoA. 2-Methylpropanoyl-CoA + Acceptor <=> 2-Methylprop-2-enoyl-CoA + Reduced acceptor (R02661, EC 1.3.8.5, 1.3.8.7). Catalysed by acyl-CoA dehydrogenase: CSH63_11985, CSH63_11990, CSH63_13355, CSH63_15915, CSH63_27750; short-chain 2-methylacyl-CoA dehydrogenase: CSH63_25660.
- 2-Methylprop-2-enoyl-CoA => (S)-3-Hydroxyisobutyryl-CoA. 2-Methylprop-2-enoyl-CoA + H2O <=> (S)-3-Hydroxyisobutyryl-CoA (R04224, EC 4.2.1.17). Catalysed by enoyl-CoA hydratase: CSH63_18280; 3-hydroxyacyl-CoA dehydrogenase / enoyl-CoA hydratase / 3-hydroxybutyryl-CoA epimerase: CSH63_14070.
- (S)-Methylmalonate semialdehyde => Methylmalonate. (S)-Methylmalonate semialdehyde + NAD+ + H2O <=> Methylmalonate + NADH + H+ (R03869, EC 1.2.1.3). Catalysed by aldehyde dehydrogenase (NAD+): CSH63_05885, CSH63_13345, CSH63_20475.
- 3-Methylcrotonyl-CoA <=> 3-Hydroxyisovaleryl-CoA. 3-Hydroxyisovaleryl-CoA <=> 3-Methylcrotonyl-CoA + H2O (R04137, EC 4.2.1.17). Catalysed by enoyl-CoA hydratase: CSH63_18280; 3-hydroxyacyl-CoA dehydrogenase / enoyl-CoA hydratase / 3-hydroxybutyryl-CoA epimerase: CSH63_14070.
- Acetoacetate => Acetoacetyl-CoA. ATP + Acetoacetate + CoA <=> AMP + Diphosphate + Acetoacetyl-CoA (R01357, EC 6.2.1.16). Catalysed by acetoacetyl-CoA synthetase: CSH63_19770.
- L-Valine <=> 3-Methyl-2-oxobutanoic acid. L-Valine + 2-Oxoglutarate <=> 3-Methyl-2-oxobutanoic acid + L-Glutamate (R01214, EC 2.6.1.42). Catalysed by branched-chain amino acid aminotransferase: CSH63_17690.
- L-Valine <=> 3-Methyl-2-oxobutanoic acid. L-Valine + H2O + NAD+ <=> 3-Methyl-2-oxobutanoic acid + Ammonia + NADH + H+ (R01434, EC 1.4.1.23). Catalysed by valine dehydrogenase (NAD+): CSH63_24590.
- 2-Methyl-3-oxopropanoate => Propanoyl-CoA. 2-Methyl-3-oxopropanoate + CoA + NAD+ <=> Propanoyl-CoA + CO2 + NADH + H+ (R00922, EC 1.2.1.27). Catalysed by malonate-semialdehyde dehydrogenase (acetylating) / methylmalonate-semialdehyde dehydrogenase: mmsA (CSH63_32450).
- L-Isoleucine <=> (S)-3-Methyl-2-oxopentanoic acid. L-Isoleucine + 2-Oxoglutarate <=> (S)-3-Methyl-2-oxopentanoic acid + L-Glutamate (R02199, EC 2.6.1.42). Catalysed by branched-chain amino acid aminotransferase: CSH63_17690.
- L-3-Aminoisobutanoate <=> (S)-Methylmalonate semialdehyde. L-3-Aminoisobutanoate + 2-Oxoglutarate <=> (S)-Methylmalonate semialdehyde + L-Glutamate (R04188, EC 2.6.1.22). Catalysed by 4-aminobutyrate aminotransferase / (S)-3-amino-2-methylpropionate transaminase / 5-aminovalerate transaminase: gabT (CSH63_19580).
